A KEGG organism pathway
Organism: Stackebrandtia nassauensis (Prokaryotes > Bacteria > Actinomycetota > Stackebrandtia)
Projected from a reference pathway through KEGG orthologs, so not all of it need apply to this organism.

Reaction sequence 1
Step 1: L-Glutamyl-tRNA(Glu) => (S)-4-Amino-5-oxopentanoate. L-Glutamyl-tRNA(Glu) + NADPH + H+ <=> (S)-4-Amino-5-oxopentanoate + tRNA(Glu) + NADP+ (R04109, EC 1.2.1.70). Catalysed by glutamyl-tRNA reductase: Snas_5696.
Step 2: (S)-4-Amino-5-oxopentanoate => 5-Aminolevulinate. 5-Aminolevulinate <=> (S)-4-Amino-5-oxopentanoate (R02272, EC 5.4.3.8). Catalysed by glutamate-1-semialdehyde 2,1-aminomutase: Snas_0829.
Step 3: 5-Aminolevulinate => Porphobilinogen. 2 5-Aminolevulinate <=> Porphobilinogen + 2 H2O (R00036, EC 4.2.1.24). Catalysed by porphobilinogen synthase: Snas_5698.
Step 4: Porphobilinogen => Hydroxymethylbilane. 4 Porphobilinogen + H2O <=> Hydroxymethylbilane + 4 Ammonia (R00084, EC 2.5.1.61). Catalysed by hydroxymethylbilane synthase: Snas_0710.
Step 5: Hydroxymethylbilane => Uroporphyrinogen III. Hydroxymethylbilane <=> Uroporphyrinogen III + H2O (R03165, EC 4.2.1.75). Catalysed by uroporphyrinogen-III synthase: Snas_2720; uroporphyrinogen III methyltransferase / synthase: Snas_5697.
Step 6: Uroporphyrinogen III => Coproporphyrinogen III. Uroporphyrinogen III <=> Coproporphyrinogen III + 4 CO2 (R03197, EC 4.1.1.37). Catalysed by uroporphyrinogen decarboxylase: Snas_3929.
Step 7: Coproporphyrinogen III => Coproporphyrin III. Coproporphyrinogen III + 3 Oxygen <=> Coproporphyrin III + 3 Hydrogen peroxide (R04178, EC 1.3.3.15). Catalysed by protoporphyrinogen/coproporphyrinogen III oxidase: Snas_3928.
Step 8: Coproporphyrin III => Fe-coproporphyrin III. Fe-coproporphyrin III + 2 H+ <=> Coproporphyrin III + Fe2+ (R11329, EC 4.99.1.9). Catalysed by protoporphyrin/coproporphyrin ferrochelatase: Snas_2498.
Step 9: Fe-coproporphyrin III => Heme. Fe-coproporphyrin III + 2 Hydrogen peroxide <=> Heme + 2 CO2 + 4 H2O (R11522, EC 1.3.98.5). Catalysed by hydrogen peroxide-dependent heme synthase: Snas_3926.

Reaction sequence 2
Step 1: L-Glutamyl-tRNA(Glu) => (S)-4-Amino-5-oxopentanoate. Reaction R04109 (Snas_5696), as in step 1 of reaction sequence 1.
Step 2: (S)-4-Amino-5-oxopentanoate => 5-Aminolevulinate. Reaction R02272 (Snas_0829), as in step 2 of reaction sequence 1.
Step 3: 5-Aminolevulinate => Porphobilinogen. Reaction R00036 (Snas_5698), as in step 3 of reaction sequence 1.
Step 4: Porphobilinogen => Hydroxymethylbilane. Reaction R00084 (Snas_0710), as in step 4 of reaction sequence 1.
Step 5: Hydroxymethylbilane => Uroporphyrinogen III. Reaction R03165 (Snas_2720, Snas_5697), as in step 5 of reaction sequence 1.
Step 6: Uroporphyrinogen III => Precorrin 2. 2 S-Adenosyl-L-methionine + Uroporphyrinogen III <=> 2 S-Adenosyl-L-homocysteine + Precorrin 2 (R03194, EC 2.1.1.107). Catalysed by uroporphyrin-III C-methyltransferase / precorrin-2 dehydrogenase / sirohydrochlorin ferrochelatase: Snas_4663; uroporphyrinogen III methyltransferase / synthase: Snas_5697.
Step 7: Precorrin 2 => Sirohydrochlorin. Precorrin 2 + NAD+ <=> Sirohydrochlorin + NADH + H+ (R03947, EC 1.3.1.76). Catalysed by uroporphyrin-III C-methyltransferase / precorrin-2 dehydrogenase / sirohydrochlorin ferrochelatase: Snas_4663.
Step 8: Sirohydrochlorin => Siroheme. Siroheme + 2 H+ <=> Fe2+ + Sirohydrochlorin (R02864, EC 4.99.1.4). Catalysed by uroporphyrin-III C-methyltransferase / precorrin-2 dehydrogenase / sirohydrochlorin ferrochelatase: Snas_4663.

Reaction sequence 3 (genes listed for only part of it)
Step 1: L-Glutamate => L-Glutamyl-tRNA(Glu). tRNA(Glu) + L-Glutamate + ATP <=> L-Glutamyl-tRNA(Glu) + Diphosphate + AMP (R05578, EC 6.1.1.17). Catalysed by glutamyl-tRNA synthetase: Snas_1970.
Step 2: L-Glutamyl-tRNA(Glu) => (S)-4-Amino-5-oxopentanoate. Reaction R04109 (Snas_5696), as in step 1 of reaction sequence 1.
Step 3: (S)-4-Amino-5-oxopentanoate => 5-Aminolevulinate. Reaction R02272 (Snas_0829), as in step 2 of reaction sequence 1.
Step 4: 5-Aminolevulinate => Porphobilinogen. Reaction R00036 (Snas_5698), as in step 3 of reaction sequence 1.
Step 5: Porphobilinogen => Hydroxymethylbilane. Reaction R00084 (Snas_0710), as in step 4 of reaction sequence 1.
Step 6: Hydroxymethylbilane => Uroporphyrinogen III. Reaction R03165 (Snas_2720, Snas_5697), as in step 5 of reaction sequence 1.
Step 7: Uroporphyrinogen III => Coproporphyrinogen III. Reaction R03197 (Snas_3929), as in step 6 of reaction sequence 1.
Step 8: Coproporphyrinogen III => Protoporphyrinogen IX. Reaction R03220 or R06895. No gene is listed for this step.
Step 9: Protoporphyrinogen IX => Protoporphyrin. Protoporphyrinogen IX + 3 Oxygen <=> Protoporphyrin + 3 Hydrogen peroxide (R03222, EC 1.3.3.4). Catalysed by protoporphyrinogen/coproporphyrinogen III oxidase: Snas_3928. Alternatively: Protoporphyrinogen IX + 3 Quinone <=> Protoporphyrin + 3 Hydroquinone (R09489, EC 1.3.5.3). Catalysed by menaquinone-dependent protoporphyrinogen oxidase: Snas_3662.
Step 10: Protoporphyrin => Heme. Protoporphyrin + Fe2+ <=> Heme + 2 H+ (R00310, EC 4.98.1.1). Catalysed by protoporphyrin/coproporphyrin ferrochelatase: Snas_2498.

Further reactions
Cobyrinate => Cob(II)yrinate a,c diamide. Cobyrinate + 2 L-Glutamine + 2 ATP + 2 H2O <=> Cob(II)yrinate a,c diamide + 2 L-Glutamate + 2 ADP + 2 Orthophosphate (R05815, EC 6.3.5.11). Catalysed by cobyrinic acid a,c-diamide synthase: Snas_3350.
Hydrogenobyrinate => Hydrogenobyrinate a,c diamide. Hydrogenobyrinate + 2 L-Glutamine + 2 ATP + 2 H2O <=> Hydrogenobyrinate a,c diamide + 2 Orthophosphate + 2 L-Glutamate + 2 ADP (R05224, EC 6.3.5.9). Catalysed by cobyrinic acid a,c-diamide synthase: Snas_3350.
Cob(II)yrinate a,c diamide => Adenosyl cobyrinate a,c diamide. 2 ATP + 2 Cob(II)yrinate a,c diamide + [Reduced NADPH---hemoprotein reductase] <=> 2 Triphosphate + 2 Adenosyl cobyrinate a,c diamide + [Oxidized NADPH---hemoprotein reductase] (R12184, EC 2.5.1.17). Catalysed by cob(I)alamin adenosyltransferase: Snas_1841.
Adenosyl cobyrinate a,c diamide => Adenosyl cobyrinate hexaamide. Adenosyl cobyrinate a,c diamide + 4 L-Glutamine + 4 ATP + 4 H2O <=> Adenosyl cobyrinate hexaamide + 4 L-Glutamate + 4 Orthophosphate + 4 ADP (R05225, EC 6.3.5.10). Catalysed by adenosylcobyric acid synthase: Snas_2744.
Dimethylbenzimidazole => N1-(5-Phospho-alpha-D-ribosyl)-5,6-dimethylbenzimidazole. Nicotinate D-ribonucleotide + Dimethylbenzimidazole <=> Nicotinate + N1-(5-Phospho-alpha-D-ribosyl)-5,6-dimethylbenzimidazole + H+ (R04148, EC 2.4.2.21). Catalysed by nicotinate-nucleotide--dimethylbenzimidazole phosphoribosyltransferase: Snas_4571.
Cob(I)yrinate a,c diamide => Adenosyl cobyrinate a,c diamide. Cob(I)yrinate a,c diamide + ATP <=> Adenosyl cobyrinate a,c diamide + Triphosphate (R05220, EC 2.5.1.17). Catalysed by cob(I)alamin adenosyltransferase: Snas_1841.
Uroporphyrinogen I => Coproporphyrinogen I. Uroporphyrinogen I <=> Coproporphyrinogen I + 4 CO2 (R04972, EC 4.1.1.37). Catalysed by uroporphyrinogen decarboxylase: Snas_3929.
Protoporphyrin => Magnesium protoporphyrin. ATP + Protoporphyrin + Magnesium cation + H2O <=> ADP + Orthophosphate + Magnesium protoporphyrin + 2 H+ (R03877, EC 6.6.1.1). Catalysed by magnesium chelatase subunit D: Snas_3593; magnesium chelatase subunit I: Snas_3594.
Fe2+ => Fe3+. Oxygen + 4 Fe2+ + 4 H+ <=> 4 Fe3+ + 2 H2O (R00078, EC 1.16.3.1). Catalysed by bacterioferritin: Snas_5032; multicopper oxidase: Snas_5577.
Heme => Heme O. Heme + H2O + trans,trans-Farnesyl diphosphate <=> Heme O + Diphosphate (R07411, EC 2.5.1.141). Catalysed by heme o synthase: Snas_2423.
Heme O => Heme A. Heme O + H2O + 2 Acceptor <=> Heme A + 2 Reduced acceptor (R07412, EC 1.17.99.9). Catalysed by heme a synthase: Snas_2430.
Heme => Biliverdin + Fe2+. Heme + 6 Reduced ferredoxin + 3 Oxygen + 6 H+ <=> Biliverdin + Fe2+ + CO + 6 Oxidized ferredoxin + 3 H2O (R11579, EC 1.14.15.20). Catalysed by heme oxygenase (biliverdin-producing, ferredoxin): Snas_4613.
Cob(I)alamin => Cobamide coenzyme. ATP + Cob(I)alamin <=> Triphosphate + Cobamide coenzyme (R01492, EC 2.5.1.17). Catalysed by cob(I)alamin adenosyltransferase: Snas_1841.
Cobinamide => Adenosyl cobinamide. ATP + Cobinamide <=> Triphosphate + Adenosyl cobinamide (R07268, EC 2.5.1.17). Catalysed by cob(I)alamin adenosyltransferase: Snas_1841.

Name of this pathway: Porphyrin metabolism - Stackebrandtia nassauensis
KEGG pathway sna00860
Class: Metabolism > Metabolism of cofactors and vitamins

Porphyrins are a group of chemical compounds with the backbone ring structure consisting of four linked pyrrole units. Metal complexes of porphyrins, as well as those of corrinoids with the one-carbon shorter ring structure, play important biological roles. They include iron-containing heme, magnesium-containing chlorophyll, nickel-containing coenzyme F430 and cobalt-containing cobamide (such as vitamin B12 coenzyme) as shown in this map.

Modules complete in this genome
Siroheme biosynthesis, glutamyl-tRNA => siroheme (M00846)
Heme biosynthesis, bacteria, glutamyl-tRNA => coproporphyrin III => heme (M00926)
